Flowering under drought stress

Organism: Panicum hallii var. hallii ("HAL2")
Source: Plant Reactome R-PHH-9928785

Inferred computationally, by protein orthology, from the curated rice pathway; names of forms and residue numbers follow that pathway's proteins.

Part of: Responses to stimuli: abiotic stimuli and stresses
Contains the pathways:
- Severe drought
- Mild drought

Participating genes (sub-pathways included) (19): GQ55_1G302800, GQ55_1G401600, GQ55_2G086000, GQ55_2G338800, GQ55_3G029600, GQ55_4G197100, GQ55_4G281300, GQ55_4G296800, GQ55_4G332500, GQ55_5G078500, GQ55_5G274900, GQ55_5G504000, GQ55_6G196600, GQ55_7G017000, GQ55_8G037700, GQ55_9G223300, GQ55_9G240100, GQ55_9G500400, GQ55_9G636000